Streptomycin biosynthesis in unclassified ML615J-28 Tenericutes (metagenomic species pangenome msp_1999)
Subsystem of Gut microbiome atlas model msp_1999, a genome-scale metabolic model of unclassified ML615J-28 Tenericutes (metagenomic species pangenome msp_1999). It holds 3 reactions.
The model file names no subsystems; reactions are grouped by the subsystem or pathway that their identifiers have in BiGG, VMH, KEGG or MetaCyc, so a group may be only a fragment of its pathway.

1. ATP:D-glucose 6-phosphotransferase, EC 2.7.1.1, 2.7.1.2
   ATP + D-Glucose → ADP + D-glucose-6-phosphate  (cytosol)

2. myo-Inositol:NAD+ 2-oxidoreductase, EC 1.1.1.18
   NADH + H+ + 2-Inosose → NAD + L-Inositol  (cytosol)

3. dTDP-6-deoxy-L-mannose:NADP+ 4-oxidoreductase, EC 1.1.1.133
   NADPH + H+ + dTDP-4-oxo-L-rhamnose → NADP + dTDP-rhamnose  (cytosol)